Pyridoxal 5'-phosphate salvage in Streptomyces cacaoi

Class: Cofactor metabolism. Proteins placed by automatic annotation (unreviewed entries).

Sub-pathway: pyridoxal 5'-phosphate from pyridoxine 5'-phosphate
Step 1 of 1: pyridoxal 5'-phosphate synthase (EC 1.4.3.5). Genes: pdxH (SCA03_21160, A0A4Y3QW25)
  pyridoxine 5'-phosphate + O2 = pyridoxal 5'-phosphate + H2O2 [RHEA:15149]
  pyridoxamine 5'-phosphate + O2 + H2O = pyridoxal 5'-phosphate + H2O2 + NH4(+) [RHEA:15817]
